Starch and sucrose metabolism - Muntiacus reevesi (Reeves' muntjac)
KEGG pathway mree00500
Organism: Muntiacus reevesi (Reeves' muntjac) (Eukaryotes > Animals > Mammals > Artiodactyla)
Projected from a reference pathway through KEGG orthologs, so not all of it need apply to this organism.
Class: Metabolism > Carbohydrate metabolism

## Glycogen biosynthesis, glucose-1P => glycogen/starch (module M00854, complete in this genome)
1) D-Glucose 1-phosphate => UDP-glucose. UTP + D-Glucose 1-phosphate <=> Diphosphate + UDP-glucose (R00289, EC 2.7.7.9). Catalysed by UTP--glucose-1-phosphate uridylyltransferase: UGP2 (136164296).
2) UDP-glucose => Amylose. UDP-glucose + Amylose <=> UDP + Amylose (R00292, EC 2.4.1.11). Catalysed by glycogen synthase: GYS2 (136159510), GYS1 (136161524); glycogenin: GYG2 (136154311), GYG1 (136173265).
3) From the substrate of step 1: D-Glucose 1-phosphate => ADP-glucose. Reaction R00948. No gene is listed for this step.
4) ADP-glucose => Amylose. Reaction R02421. No gene is listed for this step.
5) Amylose <=> Starch (R02110, EC 2.4.1.18). Catalysed by 1,4-alpha-glucan branching enzyme: GBE1 (136152512).

## Glycogen degradation, glycogen => glucose-6P (module M00855, complete in this genome)
1) Starch => D-Glucose 1-phosphate. Starch + Orthophosphate <=> Amylose + D-Glucose 1-phosphate (R02111, EC 2.4.1.1). Catalysed by glycogen phosphorylase: PYGB (136159298), PYGM (136169696), PYGL (136172265); glycogen debranching enzyme: AGL (136148536).
2) D-Glucose 1-phosphate <=> D-Glucose 6-phosphate (R08639, EC 5.4.2.2). Catalysed by phosphoglucomutase: PGM1 (136150853).

## Further reactions
- D-Glucose => D-Glucose 6-phosphate. ATP + D-Glucose <=> ADP + D-Glucose 6-phosphate (R00299, EC 2.7.1.1, 2.7.1.2). Catalysed by hexokinase: HK1 (136159820), HKDC1 (136159821), HK2 (136164537), HK3 (136167224); glucokinase: GCK (136170326).
- D-Glucose 6-phosphate => D-Glucose. D-Glucose 6-phosphate + H2O <=> D-Glucose + Orthophosphate (R00303, EC 3.1.3.9). Catalysed by glucose-6-phosphatase: G6PC1 (136149185), G6PC3 (136149243), G6PC2 (136164236).
- alpha,alpha-Trehalose => D-Glucose. alpha,alpha-Trehalose + H2O <=> 2 D-Glucose (R00010, EC 3.2.1.28). Catalysed by alpha,alpha-trehalase: TREH (136175950).
- D-Glucose 6-phosphate <=> D-Fructose 6-phosphate (R00771, EC 5.3.1.9). Catalysed by glucose-6-phosphate isomerase: GPI (136161178).
- D-Glucose 1-phosphate => alpha-D-Glucose 1,6-bisphosphate. 3-Phospho-D-glyceroyl phosphate + D-Glucose 1-phosphate <=> 3-Phospho-D-glycerate + alpha-D-Glucose 1,6-bisphosphate (R01660, EC 2.7.1.106). Catalysed by glucose-1,6-bisphosphate synthase: PGM2L1 (136174350).
- Cellobiose => D-Glucose. Cellobiose + H2O <=> 2 D-Glucose (R00306, EC 3.2.1.21). Catalysed by beta-glucosidase: 136147905.
- Cellodextrin => Cellobiose + D-Glucose. Cellodextrin + (n-2) H2O <=> (n-2) D-Glucose + Cellobiose (R02887, EC 3.2.1.21). Catalysed by beta-glucosidase: 136147905.
- Starch => D-Glucose. Starch + H2O <=> D-Glucose + Starch (R01790, EC 3.2.1.3). Catalysed by maltase-glucoamylase: MGAM (136170351), 136170352.
- Starch <=> Dextrin + Maltose (R02112, EC 3.2.1.1). Catalysed by alpha-amylase: 136148334.
- Maltose => D-Glucose. Maltose + H2O <=> 2 D-Glucose (R00028, EC 3.2.1.20). Catalysed by maltase-glucoamylase: MGAM, 136170352; lysosomal alpha-glucosidase: GAA (136149649); neutral alpha-glucosidase C: GANC (136172195).
- Dextrin => D-Glucose. Dextrin + H2O <=> D-Glucose + Dextrin (R01791, EC 3.2.1.10, 3.2.1.3). Catalysed by sucrase-isomaltase: SI (136173261); maltase-glucoamylase: MGAM, 136170352.
- Maltodextrin => Maltose. Maltodextrin + H2O <=> Maltose (R11262, EC 3.2.1.1). Catalysed by alpha-amylase: 136148334.
- UDP-glucose => D-Glucose 1-phosphate. UDP-glucose + H2O <=> UMP + D-Glucose 1-phosphate (R00287, EC 3.6.1.9). Catalysed by ectonucleotide pyrophosphatase/phosphodiesterase family member 1/3: ENPP3 (136163361), ENPP1 (136165229).
- Sucrose => D-Glucose + D-Fructose. Sucrose + H2O <=> D-Fructose + D-Glucose (R00801, EC 3.2.1.10, 3.2.1.20, 3.2.1.48). Catalysed by sucrase-isomaltase: SI; maltase-glucoamylase: MGAM, 136170352; lysosomal alpha-glucosidase: GAA; neutral alpha-glucosidase C: GANC.
- D-Fructose => D-Fructose 6-phosphate. ATP + D-Fructose <=> ADP + D-Fructose 6-phosphate (R00760, EC 2.7.1.1). Catalysed by hexokinase: HK1, HKDC1, HK2, HK3.
- Isomaltose => D-Glucose. Isomaltose + H2O <=> alpha-D-Glucose + D-Glucose (R01718, EC 3.2.1.10). Catalysed by sucrase-isomaltase: SI.
- beta-D-Glucoside => D-Glucose. beta-D-Glucoside + H2O <=> D-Glucose + ROH (R03527, EC 3.2.1.21). Catalysed by beta-glucosidase: 136147905.

## Other genes on the map
- PGM2 (136147867): phosphoglucomutase / phosphopentomutase [K15779; EC 5.4.2.2, 5.4.2.7]

## Modules complete in this genome
- Glycogen degradation, glycogen => glucose-6P (M00855)
- Glycogen biosynthesis, glucose-1P => glycogen/starch (M00854)
